Pathway: Monobactam biosynthesis - Ligilactobacillus acidipiscis
KEGG pathway laca00261
Organism: Ligilactobacillus acidipiscis (Prokaryotes > Bacteria > Bacilli > Ligilactobacillus)
Derived from the reference map by orthology, which does not show that the pathway is active here.
Class: Metabolism > Biosynthesis of other secondary metabolites

## Reactions
* L-Aspartate => 4-Phospho-L-aspartate. ATP + L-Aspartate <=> ADP + 4-Phospho-L-aspartate (R00480, EC 2.7.2.4). Catalysed by aspartate kinase: LAC1533_0279.
* Pyruvate + L-Aspartate 4-semialdehyde => (2S,4S)-4-Hydroxy-2,3,4,5-tetrahydrodipicolinate. L-Aspartate 4-semialdehyde + Pyruvate <=> (2S,4S)-4-Hydroxy-2,3,4,5-tetrahydrodipicolinate + H2O (R10147, EC 4.3.3.7). Catalysed by 4-hydroxy-tetrahydrodipicolinate synthase: LAC1533_1335.
* (2S,4S)-4-Hydroxy-2,3,4,5-tetrahydrodipicolinate => 2,3,4,5-Tetrahydrodipicolinate. 2,3,4,5-Tetrahydrodipicolinate + NAD+ + H2O <=> (2S,4S)-4-Hydroxy-2,3,4,5-tetrahydrodipicolinate + NADH + H+ (R04198, EC 1.17.1.8). Catalysed by 4-hydroxy-tetrahydrodipicolinate reductase: LAC1533_1212.
* (2S,4S)-4-Hydroxy-2,3,4,5-tetrahydrodipicolinate => 2,3,4,5-Tetrahydrodipicolinate. 2,3,4,5-Tetrahydrodipicolinate + NADP+ + H2O <=> (2S,4S)-4-Hydroxy-2,3,4,5-tetrahydrodipicolinate + NADPH + H+ (R04199, EC 1.17.1.8). Catalysed by 4-hydroxy-tetrahydrodipicolinate reductase: LAC1533_1212.

## Other genes on the map
* LAC1533_1336: Aspartate-semialdehyde dehydrogenase [K00133; EC 1.2.1.11]
